# Thhalv10010353m.g targets

Organism: Eutrema salsugineum
Source: PlantRegMap
Method: promoter scan with the factor's binding motif, no further support

Genes with the motif in their promoter (1109):
Thhalv10020720m.g, Thhalv10012217m.g, Thhalv10013526m.g, Thhalv10017040m.g, Thhalv10000079m.g, Thhalv10023716m.g, Thhalv10020432m.g, Thhalv10015145m.g, Thhalv10006945m.g, Thhalv10021347m.g, Thhalv10006470m.g, Thhalv10021495m.g, Thhalv10012222m.g, Thhalv10002769m.g, Thhalv10005957m.g, Thhalv10003170m.g, Thhalv10010801m.g, Thhalv10004744m.g, Thhalv10021293m.g, Thhalv10013375m.g, Thhalv10026073m.g, Thhalv10003991m.g, Thhalv10001204m.g, Thhalv10017878m.g, Thhalv10009806m.g,
Thhalv10028361m.g, Thhalv10001625m.g, Thhalv10024204m.g, Thhalv10020080m.g, Thhalv10006352m.g, Thhalv10015750m.g, Thhalv10025987m.g, Thhalv10003432m.g, Thhalv10015936m.g, Thhalv10023717m.g, Thhalv10008062m.g, Thhalv10003003m.g, Thhalv10029366m.g, Thhalv10024804m.g, Thhalv10011769m.g, Thhalv10010136m.g, Thhalv10017392m.g, Thhalv10011410m.g, Thhalv10022385m.g, Thhalv10023791m.g, Thhalv10023318m.g, Thhalv10012754m.g, Thhalv10024079m.g, Thhalv10028424m.g, Thhalv10003989m.g,
Thhalv10000040m.g, Thhalv10026962m.g, Thhalv10023769m.g, Thhalv10007578m.g, Thhalv10005228m.g, Thhalv10008182m.g, Thhalv10002396m.g, Thhalv10012182m.g, Thhalv10017855m.g, Thhalv10003290m.g, Thhalv10001299m.g, Thhalv10018591m.g, Thhalv10024257m.g, Thhalv10011113m.g, Thhalv10018915m.g, Thhalv10005795m.g, Thhalv10015830m.g, Thhalv10015677m.g, Thhalv10019488m.g, Thhalv10022004m.g, Thhalv10023094m.g, Thhalv10004302m.g, Thhalv10016560m.g, Thhalv10020793m.g, Thhalv10009834m.g,
Thhalv10026589m.g, Thhalv10009361m.g, Thhalv10021017m.g, Thhalv10015197m.g, Thhalv10010587m.g, Thhalv10006774m.g, Thhalv10001489m.g, Thhalv10020326m.g, Thhalv10017641m.g, Thhalv10017834m.g, Thhalv10018313m.g, Thhalv10007718m.g, Thhalv10000518m.g, Thhalv10018441m.g, Thhalv10016021m.g, Thhalv10021622m.g, Thhalv10028639m.g, Thhalv10026353m.g, Thhalv10026292m.g, Thhalv10017829m.g, Thhalv10007894m.g, Thhalv10021422m.g, Thhalv10016249m.g, Thhalv10021004m.g, Thhalv10006810m.g,
Thhalv10016507m.g, Thhalv10026099m.g, Thhalv10005881m.g, Thhalv10022692m.g, Thhalv10028368m.g, Thhalv10006458m.g, Thhalv10016105m.g, Thhalv10013638m.g, Thhalv10024569m.g, Thhalv10001925m.g, Thhalv10014886m.g, Thhalv10013735m.g, Thhalv10024539m.g, Thhalv10008044m.g, Thhalv10000330m.g, Thhalv10006347m.g, Thhalv10007950m.g, Thhalv10021009m.g, Thhalv10016058m.g, Thhalv10013894m.g, Thhalv10020155m.g, Thhalv10024553m.g, Thhalv10019714m.g, Thhalv10006410m.g, Thhalv10026169m.g,
Thhalv10023773m.g, Thhalv10022216m.g, Thhalv10011100m.g, Thhalv10006238m.g, Thhalv10007443m.g, Thhalv10019184m.g, Thhalv10018589m.g, Thhalv10023128m.g, Thhalv10008985m.g, Thhalv10027976m.g, Thhalv10011983m.g, Thhalv10025874m.g, Thhalv10000015m.g, Thhalv10013672m.g, Thhalv10006306m.g, Thhalv10015057m.g, Thhalv10005479m.g, Thhalv10009342m.g, Thhalv10020300m.g, Thhalv10006963m.g, Thhalv10019634m.g, Thhalv10003718m.g, Thhalv10008153m.g, Thhalv10007653m.g, Thhalv10016853m.g,
Thhalv10001421m.g, Thhalv10015895m.g, Thhalv10013921m.g, Thhalv10001053m.g, Thhalv10004880m.g, Thhalv10013236m.g, Thhalv10027254m.g, Thhalv10010602m.g, Thhalv10021590m.g, Thhalv10019959m.g, Thhalv10020073m.g, Thhalv10008832m.g, Thhalv10004305m.g, Thhalv10000769m.g, Thhalv10014735m.g, Thhalv10027821m.g, Thhalv10012672m.g, Thhalv10007069m.g, Thhalv10015351m.g, Thhalv10020755m.g, Thhalv10015333m.g, Thhalv10028005m.g, Thhalv10010039m.g, Thhalv10013786m.g, Thhalv10007613m.g,
Thhalv10024407m.g, Thhalv10002837m.g, Thhalv10015162m.g, Thhalv10000952m.g, Thhalv10022653m.g, Thhalv10007634m.g, Thhalv10024038m.g, Thhalv10015970m.g, Thhalv10010948m.g, Thhalv10003139m.g, Thhalv10024167m.g, Thhalv10016270m.g, Thhalv10013268m.g, Thhalv10003936m.g, Thhalv10027788m.g, Thhalv10015563m.g, Thhalv10000780m.g, Thhalv10010009m.g, Thhalv10002017m.g, Thhalv10003670m.g, Thhalv10012173m.g, Thhalv10000225m.g, Thhalv10006589m.g, Thhalv10000244m.g, Thhalv10023763m.g,
Thhalv10023638m.g, Thhalv10020854m.g, Thhalv10020310m.g, Thhalv10002249m.g, Thhalv10000489m.g, Thhalv10023587m.g, Thhalv10011352m.g, Thhalv10006395m.g, Thhalv10021328m.g, Thhalv10003926m.g, Thhalv10000522m.g, Thhalv10020133m.g, Thhalv10014380m.g, Thhalv10021727m.g, Thhalv10010603m.g, Thhalv10007631m.g, Thhalv10018304m.g, Thhalv10027404m.g, Thhalv10012780m.g, Thhalv10015076m.g, Thhalv10006247m.g, Thhalv10010626m.g, Thhalv10027010m.g, Thhalv10022681m.g, Thhalv10010262m.g,
Thhalv10013842m.g, Thhalv10018202m.g, Thhalv10012442m.g, Thhalv10023839m.g, Thhalv10013445m.g, Thhalv10023280m.g, Thhalv10003213m.g, Thhalv10009676m.g, Thhalv10006416m.g, Thhalv10008732m.g, Thhalv10002914m.g, Thhalv10024701m.g, Thhalv10015922m.g, Thhalv10023778m.g, Thhalv10016449m.g, Thhalv10007271m.g, Thhalv10020565m.g, Thhalv10003902m.g, Thhalv10000974m.g, Thhalv10025554m.g, Thhalv10000322m.g, Thhalv10018556m.g, Thhalv10016400m.g, Thhalv10026116m.g, Thhalv10023234m.g,
Thhalv10029365m.g, Thhalv10023829m.g, Thhalv10011153m.g, Thhalv10022913m.g, Thhalv10006827m.g, Thhalv10021773m.g, Thhalv10022519m.g, Thhalv10011841m.g, Thhalv10016041m.g, Thhalv10013824m.g, Thhalv10005765m.g, Thhalv10028164m.g, Thhalv10016013m.g, Thhalv10016216m.g, Thhalv10024859m.g, Thhalv10013186m.g, Thhalv10008066m.g, Thhalv10003325m.g, Thhalv10017551m.g, Thhalv10008193m.g, Thhalv10029181m.g, Thhalv10007485m.g, Thhalv10027988m.g, Thhalv10002526m.g, Thhalv10028504m.g,
Thhalv10022673m.g, Thhalv10014788m.g, Thhalv10025120m.g, Thhalv10009449m.g, Thhalv10006714m.g, Thhalv10001759m.g, Thhalv10024411m.g, Thhalv10029417m.g, Thhalv10025129m.g, Thhalv10017862m.g, Thhalv10014005m.g, Thhalv10023376m.g, Thhalv10013200m.g, Thhalv10005241m.g, Thhalv10000063m.g, Thhalv10019663m.g, Thhalv10016331m.g, Thhalv10008555m.g, Thhalv10016904m.g, Thhalv10018292m.g, Thhalv10012821m.g, Thhalv10016264m.g, Thhalv10016110m.g, Thhalv10011606m.g, Thhalv10010653m.g,
Thhalv10023355m.g, Thhalv10020196m.g, Thhalv10019926m.g, Thhalv10015216m.g, Thhalv10005689m.g, Thhalv10010132m.g, Thhalv10009608m.g, Thhalv10023822m.g, Thhalv10005885m.g, Thhalv10020271m.g, Thhalv10020319m.g, Thhalv10022504m.g, Thhalv10018322m.g, Thhalv10009245m.g, Thhalv10025304m.g, Thhalv10011473m.g, Thhalv10012984m.g, Thhalv10005297m.g, Thhalv10017372m.g, Thhalv10002082m.g, Thhalv10022011m.g, Thhalv10010184m.g, Thhalv10004315m.g, Thhalv10019385m.g, Thhalv10028571m.g,
Thhalv10024728m.g, Thhalv10009288m.g, Thhalv10002008m.g, Thhalv10022942m.g, Thhalv10021001m.g, Thhalv10025174m.g, Thhalv10001734m.g, Thhalv10028176m.g, Thhalv10019281m.g, Thhalv10019378m.g, Thhalv10013821m.g, Thhalv10022789m.g, Thhalv10022786m.g, Thhalv10018168m.g, Thhalv10015495m.g, Thhalv10014183m.g, Thhalv10000245m.g, Thhalv10027861m.g, Thhalv10019895m.g, Thhalv10009022m.g, Thhalv10008791m.g, Thhalv10019382m.g, Thhalv10005009m.g, Thhalv10021414m.g, Thhalv10007230m.g,
Thhalv10017712m.g, Thhalv10018496m.g, Thhalv10020869m.g, Thhalv10020208m.g, Thhalv10022691m.g, Thhalv10027063m.g, Thhalv10021660m.g, Thhalv10012426m.g, Thhalv10005597m.g, Thhalv10002775m.g, Thhalv10008122m.g, Thhalv10024119m.g, Thhalv10008887m.g, Thhalv10020970m.g, Thhalv10003741m.g, Thhalv10004660m.g, Thhalv10015089m.g, Thhalv10000005m.g, Thhalv10008905m.g, Thhalv10011748m.g, Thhalv10000358m.g, Thhalv10005287m.g, Thhalv10012841m.g, Thhalv10017149m.g, Thhalv10028897m.g,
Thhalv10008935m.g, Thhalv10029075m.g, Thhalv10011349m.g, Thhalv10002225m.g, Thhalv10028269m.g, Thhalv10001803m.g, Thhalv10004536m.g, Thhalv10029398m.g, Thhalv10007233m.g, Thhalv10018477m.g, Thhalv10022359m.g, Thhalv10017441m.g, Thhalv10015175m.g, Thhalv10002859m.g, Thhalv10000642m.g, Thhalv10029380m.g, Thhalv10029233m.g, Thhalv10005778m.g, Thhalv10022704m.g, Thhalv10000857m.g, Thhalv10006549m.g, Thhalv10004058m.g, Thhalv10009647m.g, Thhalv10023536m.g, Thhalv10007525m.g,
Thhalv10008143m.g, Thhalv10009848m.g, Thhalv10001134m.g, Thhalv10003011m.g, Thhalv10024684m.g, Thhalv10027981m.g, Thhalv10017348m.g, Thhalv10026348m.g, Thhalv10011482m.g, Thhalv10013841m.g, Thhalv10025441m.g, Thhalv10023384m.g, Thhalv10027009m.g, Thhalv10005501m.g, Thhalv10025421m.g, Thhalv10013890m.g, Thhalv10016208m.g, Thhalv10011124m.g, Thhalv10018674m.g, Thhalv10026906m.g, Thhalv10000903m.g, Thhalv10027208m.g, Thhalv10003732m.g, Thhalv10007821m.g, Thhalv10017986m.g,
Thhalv10004106m.g, Thhalv10028784m.g, Thhalv10000143m.g, Thhalv10028894m.g, Thhalv10018743m.g, Thhalv10028474m.g, Thhalv10018401m.g, Thhalv10001709m.g, Thhalv10000512m.g, Thhalv10008261m.g, Thhalv10014573m.g, Thhalv10011546m.g, Thhalv10029416m.g, Thhalv10010445m.g, Thhalv10002172m.g, Thhalv10003897m.g, Thhalv10002759m.g, Thhalv10003806m.g, Thhalv10011201m.g, Thhalv10001321m.g, Thhalv10024219m.g, Thhalv10017315m.g, Thhalv10004612m.g, Thhalv10026628m.g, Thhalv10023313m.g,
Thhalv10003619m.g, Thhalv10018228m.g, Thhalv10025468m.g, Thhalv10026928m.g, Thhalv10004554m.g, Thhalv10010403m.g, Thhalv10018341m.g, Thhalv10009060m.g, Thhalv10028054m.g, Thhalv10010551m.g, Thhalv10010885m.g, Thhalv10020035m.g, Thhalv10005352m.g, Thhalv10003201m.g, Thhalv10014864m.g, Thhalv10016089m.g, Thhalv10011289m.g, Thhalv10003100m.g, Thhalv10001988m.g, Thhalv10025226m.g, Thhalv10009093m.g, Thhalv10015295m.g, Thhalv10018643m.g, Thhalv10022078m.g, Thhalv10012870m.g,
Thhalv10022992m.g, Thhalv10020750m.g, Thhalv10005422m.g, Thhalv10007838m.g, Thhalv10007620m.g, Thhalv10028766m.g, Thhalv10004868m.g, Thhalv10003793m.g, Thhalv10014850m.g, Thhalv10006755m.g, Thhalv10020574m.g, Thhalv10004916m.g, Thhalv10024703m.g, Thhalv10009396m.g, Thhalv10011600m.g, Thhalv10008366m.g, Thhalv10012110m.g, Thhalv10027732m.g, Thhalv10023878m.g, Thhalv10028642m.g, Thhalv10009477m.g, Thhalv10005846m.g, Thhalv10013417m.g, Thhalv10010043m.g, Thhalv10010909m.g,
Thhalv10028397m.g, Thhalv10016470m.g, Thhalv10024064m.g, Thhalv10028755m.g, Thhalv10023556m.g, Thhalv10008865m.g, Thhalv10023609m.g, Thhalv10021970m.g, Thhalv10023271m.g, Thhalv10022094m.g, Thhalv10002956m.g, Thhalv10024049m.g, Thhalv10027479m.g, Thhalv10027703m.g, Thhalv10017257m.g, Thhalv10006330m.g, Thhalv10012184m.g, Thhalv10028610m.g, Thhalv10024261m.g, Thhalv10006320m.g, Thhalv10010876m.g, Thhalv10002463m.g, Thhalv10018708m.g, Thhalv10010436m.g, Thhalv10017656m.g,
Thhalv10014126m.g, Thhalv10002507m.g, Thhalv10015046m.g, Thhalv10005612m.g, Thhalv10004482m.g, Thhalv10007775m.g, Thhalv10007664m.g, Thhalv10014946m.g, Thhalv10023792m.g, Thhalv10014461m.g, Thhalv10015492m.g, Thhalv10025038m.g, Thhalv10001003m.g, Thhalv10008839m.g, Thhalv10001776m.g, Thhalv10005787m.g, Thhalv10015245m.g, Thhalv10022579m.g, Thhalv10019060m.g, Thhalv10006026m.g, Thhalv10026639m.g, Thhalv10008572m.g, Thhalv10020324m.g, Thhalv10019119m.g, Thhalv10028879m.g,
Thhalv10023947m.g, Thhalv10023233m.g, Thhalv10010213m.g, Thhalv10008209m.g, Thhalv10023739m.g, Thhalv10024104m.g, Thhalv10018344m.g, Thhalv10029039m.g, Thhalv10027401m.g, Thhalv10024895m.g, Thhalv10004661m.g, Thhalv10002142m.g, Thhalv10025848m.g, Thhalv10002258m.g, Thhalv10024789m.g, Thhalv10013016m.g, Thhalv10012074m.g, Thhalv10018850m.g, Thhalv10028008m.g, Thhalv10007938m.g, Thhalv10002051m.g, Thhalv10026074m.g, Thhalv10017672m.g, Thhalv10024043m.g, Thhalv10028759m.g,
Thhalv10015296m.g, Thhalv10014541m.g, Thhalv10008812m.g, Thhalv10007486m.g, Thhalv10004152m.g, Thhalv10009067m.g, Thhalv10009036m.g, Thhalv10024981m.g, Thhalv10029446m.g, Thhalv10024212m.g, Thhalv10012242m.g, Thhalv10002981m.g, Thhalv10002503m.g, Thhalv10021719m.g, Thhalv10008312m.g, Thhalv10002841m.g, Thhalv10016751m.g, Thhalv10016011m.g, Thhalv10017196m.g, Thhalv10019403m.g, Thhalv10009882m.g, Thhalv10019159m.g, Thhalv10027005m.g, Thhalv10028381m.g, Thhalv10017866m.g,
Thhalv10005772m.g, Thhalv10003837m.g, Thhalv10026829m.g, Thhalv10028062m.g, Thhalv10020281m.g, Thhalv10001000m.g, Thhalv10006989m.g, Thhalv10015531m.g, Thhalv10011299m.g, Thhalv10004452m.g, Thhalv10028024m.g, Thhalv10025255m.g, Thhalv10003065m.g, Thhalv10022752m.g, Thhalv10021071m.g, Thhalv10007197m.g, Thhalv10010432m.g, Thhalv10012000m.g, Thhalv10001516m.g, Thhalv10006531m.g, Thhalv10000567m.g, Thhalv10014259m.g, Thhalv10011677m.g, Thhalv10024299m.g, Thhalv10017351m.g,
Thhalv10003868m.g, Thhalv10023527m.g, Thhalv10009972m.g, Thhalv10025487m.g, Thhalv10026604m.g, Thhalv10009896m.g, Thhalv10025145m.g, Thhalv10023611m.g, Thhalv10000175m.g, Thhalv10015189m.g, Thhalv10020086m.g, Thhalv10005999m.g, Thhalv10022848m.g, Thhalv10028553m.g, Thhalv10010496m.g, Thhalv10017858m.g, Thhalv10013157m.g, Thhalv10026198m.g, Thhalv10026903m.g, Thhalv10024965m.g, Thhalv10005266m.g, Thhalv10001900m.g, Thhalv10022003m.g, Thhalv10015607m.g, Thhalv10011584m.g,
Thhalv10015912m.g, Thhalv10010290m.g, Thhalv10004778m.g, Thhalv10026321m.g, Thhalv10006709m.g, Thhalv10019883m.g, Thhalv10014604m.g, Thhalv10008646m.g, Thhalv10007848m.g, Thhalv10028185m.g, Thhalv10013042m.g, Thhalv10001635m.g, Thhalv10022727m.g, Thhalv10027784m.g, Thhalv10014851m.g, Thhalv10014025m.g, Thhalv10028210m.g, Thhalv10010766m.g, Thhalv10026522m.g, Thhalv10008420m.g, Thhalv10011063m.g, Thhalv10009215m.g, Thhalv10006300m.g, Thhalv10019767m.g, Thhalv10011007m.g,
Thhalv10016957m.g, Thhalv10014933m.g, Thhalv10006850m.g, Thhalv10005806m.g, Thhalv10011414m.g, Thhalv10001939m.g, Thhalv10007574m.g, Thhalv10025463m.g, Thhalv10020713m.g, Thhalv10018450m.g, Thhalv10027108m.g, Thhalv10005064m.g, Thhalv10001997m.g, Thhalv10022854m.g, Thhalv10008290m.g, Thhalv10017203m.g, Thhalv10029525m.g, Thhalv10002996m.g, Thhalv10017333m.g, Thhalv10018263m.g, Thhalv10002366m.g, Thhalv10012180m.g, Thhalv10003957m.g, Thhalv10026820m.g, Thhalv10013726m.g,
Thhalv10010175m.g, Thhalv10003733m.g, Thhalv10016419m.g, Thhalv10004737m.g, Thhalv10027991m.g, Thhalv10011644m.g, Thhalv10029439m.g, Thhalv10029220m.g, Thhalv10028844m.g, Thhalv10019582m.g, Thhalv10021997m.g, Thhalv10003757m.g, Thhalv10006565m.g, Thhalv10012992m.g, Thhalv10004475m.g, Thhalv10028039m.g, Thhalv10005803m.g, Thhalv10025088m.g, Thhalv10010658m.g, Thhalv10015357m.g, Thhalv10012406m.g, Thhalv10015749m.g, Thhalv10025572m.g, Thhalv10006607m.g, Thhalv10000051m.g,
Thhalv10018910m.g, Thhalv10017057m.g, Thhalv10028136m.g, Thhalv10009167m.g, Thhalv10005296m.g, Thhalv10028003m.g, Thhalv10000293m.g, Thhalv10011774m.g, Thhalv10008216m.g, Thhalv10007771m.g, Thhalv10026087m.g, Thhalv10010381m.g, Thhalv10010553m.g, Thhalv10005675m.g, Thhalv10026529m.g, Thhalv10027597m.g, Thhalv10006007m.g, Thhalv10012698m.g, Thhalv10014751m.g, Thhalv10011508m.g, Thhalv10028795m.g, Thhalv10027582m.g, Thhalv10011664m.g, Thhalv10015434m.g, Thhalv10023224m.g,
Thhalv10026122m.g, Thhalv10018816m.g, Thhalv10025360m.g, Thhalv10019797m.g, Thhalv10012566m.g, Thhalv10023898m.g, Thhalv10006579m.g, Thhalv10022802m.g, Thhalv10009891m.g, Thhalv10024643m.g, Thhalv10018733m.g, Thhalv10023110m.g, Thhalv10025756m.g, Thhalv10016002m.g, Thhalv10006647m.g, Thhalv10011123m.g, Thhalv10025445m.g, Thhalv10012605m.g, Thhalv10025300m.g, Thhalv10029362m.g, Thhalv10010466m.g, Thhalv10029004m.g, Thhalv10008917m.g, Thhalv10016214m.g, Thhalv10024357m.g,
Thhalv10015329m.g, Thhalv10018126m.g, Thhalv10024437m.g, Thhalv10013920m.g, Thhalv10025934m.g, Thhalv10013345m.g, Thhalv10018569m.g, Thhalv10024735m.g, Thhalv10007287m.g, Thhalv10024650m.g, Thhalv10002156m.g, Thhalv10029020m.g, Thhalv10017183m.g, Thhalv10005504m.g, Thhalv10009960m.g, Thhalv10011182m.g, Thhalv10000257m.g, Thhalv10021966m.g, Thhalv10021399m.g, Thhalv10013503m.g, Thhalv10001019m.g, Thhalv10014406m.g, Thhalv10011556m.g, Thhalv10029013m.g, Thhalv10015738m.g,
Thhalv10016260m.g, Thhalv10003882m.g, Thhalv10019536m.g, Thhalv10020237m.g, Thhalv10019076m.g, Thhalv10008458m.g, Thhalv10027785m.g, Thhalv10021294m.g, Thhalv10006906m.g, Thhalv10017623m.g, Thhalv10003210m.g, Thhalv10029396m.g, Thhalv10010053m.g, Thhalv10024769m.g, Thhalv10015486m.g, Thhalv10022833m.g, Thhalv10019722m.g, Thhalv10027271m.g, Thhalv10003395m.g, Thhalv10025901m.g, Thhalv10018337m.g, Thhalv10029079m.g, Thhalv10015375m.g, Thhalv10016191m.g, Thhalv10021535m.g,
Thhalv10004511m.g, Thhalv10027114m.g, Thhalv10005109m.g, Thhalv10005520m.g, Thhalv10008841m.g, Thhalv10007124m.g, Thhalv10026148m.g, Thhalv10017256m.g, Thhalv10004846m.g, Thhalv10026899m.g, Thhalv10003954m.g, Thhalv10025214m.g, Thhalv10005531m.g, Thhalv10007597m.g, Thhalv10005426m.g, Thhalv10029436m.g, Thhalv10024970m.g, Thhalv10001199m.g, Thhalv10019469m.g, Thhalv10001402m.g, Thhalv10013396m.g, Thhalv10001280m.g, Thhalv10013019m.g, Thhalv10024660m.g, Thhalv10022249m.g,
Thhalv10010967m.g, Thhalv10006246m.g, Thhalv10008005m.g, Thhalv10018890m.g, Thhalv10019717m.g, Thhalv10018578m.g, Thhalv10023397m.g, Thhalv10022190m.g, Thhalv10014872m.g, Thhalv10002064m.g, Thhalv10011716m.g, Thhalv10011463m.g, Thhalv10019972m.g, Thhalv10024678m.g, Thhalv10003189m.g, Thhalv10009779m.g, Thhalv10020114m.g, Thhalv10005910m.g, Thhalv10006118m.g, Thhalv10003560m.g, Thhalv10004547m.g, Thhalv10021759m.g, Thhalv10008411m.g, Thhalv10002190m.g, Thhalv10018559m.g,
Thhalv10000912m.g, Thhalv10019949m.g, Thhalv10007481m.g, Thhalv10005792m.g, Thhalv10028386m.g, Thhalv10024686m.g, Thhalv10010670m.g, Thhalv10001093m.g, Thhalv10015228m.g, Thhalv10012365m.g, Thhalv10001183m.g, Thhalv10010929m.g, Thhalv10003027m.g, Thhalv10010031m.g, Thhalv10001128m.g, Thhalv10014938m.g, Thhalv10022660m.g, Thhalv10005830m.g, Thhalv10017396m.g, Thhalv10017140m.g, Thhalv10009195m.g, Thhalv10014385m.g, Thhalv10027602m.g, Thhalv10021016m.g, Thhalv10021811m.g,
Thhalv10013773m.g, Thhalv10019736m.g, Thhalv10016972m.g, Thhalv10023425m.g, Thhalv10015983m.g, Thhalv10005704m.g, Thhalv10013471m.g, Thhalv10010781m.g, Thhalv10011834m.g, Thhalv10007339m.g, Thhalv10021524m.g, Thhalv10004060m.g, Thhalv10029210m.g, Thhalv10007451m.g, Thhalv10028973m.g, Thhalv10005509m.g, Thhalv10002787m.g, Thhalv10009331m.g, Thhalv10007655m.g, Thhalv10022031m.g, Thhalv10023923m.g, Thhalv10000210m.g, Thhalv10008300m.g, Thhalv10021201m.g, Thhalv10028923m.g,
Thhalv10007839m.g, Thhalv10020612m.g, Thhalv10004729m.g, Thhalv10022837m.g, Thhalv10003980m.g, Thhalv10021593m.g, Thhalv10003631m.g, Thhalv10010091m.g, Thhalv10006723m.g, Thhalv10025456m.g, Thhalv10025887m.g, Thhalv10018727m.g, Thhalv10027129m.g, Thhalv10017384m.g, Thhalv10007720m.g, Thhalv10000627m.g, Thhalv10008409m.g, Thhalv10021442m.g, Thhalv10017289m.g, Thhalv10007558m.g, Thhalv10025436m.g, Thhalv10012930m.g, Thhalv10016722m.g, Thhalv10006251m.g, Thhalv10018431m.g,
Thhalv10026603m.g, Thhalv10006595m.g, Thhalv10003752m.g, Thhalv10020101m.g, Thhalv10014995m.g, Thhalv10029427m.g, Thhalv10005997m.g, Thhalv10010121m.g, Thhalv10022136m.g, Thhalv10022336m.g, Thhalv10023672m.g, Thhalv10017917m.g, Thhalv10026929m.g, Thhalv10003947m.g, Thhalv10014600m.g, Thhalv10008786m.g, Thhalv10018712m.g, Thhalv10024050m.g, Thhalv10027816m.g, Thhalv10026775m.g, Thhalv10024053m.g, Thhalv10000537m.g, Thhalv10016023m.g, Thhalv10023071m.g, Thhalv10009705m.g,
Thhalv10028910m.g, Thhalv10023289m.g, Thhalv10026904m.g, Thhalv10023951m.g, Thhalv10021761m.g, Thhalv10024108m.g, Thhalv10028846m.g, Thhalv10025379m.g, Thhalv10001419m.g, Thhalv10023252m.g, Thhalv10014252m.g, Thhalv10025830m.g, Thhalv10018565m.g, Thhalv10006503m.g, Thhalv10001359m.g, Thhalv10011867m.g, Thhalv10025596m.g, Thhalv10027689m.g, Thhalv10018377m.g, Thhalv10005888m.g, Thhalv10007257m.g, Thhalv10008987m.g, Thhalv10000176m.g, Thhalv10017843m.g, Thhalv10027648m.g,
Thhalv10025118m.g, Thhalv10026344m.g, Thhalv10020058m.g, Thhalv10015422m.g, Thhalv10015052m.g, Thhalv10014456m.g, Thhalv10025752m.g, Thhalv10028866m.g, Thhalv10027508m.g, Thhalv10008706m.g, Thhalv10018013m.g, Thhalv10015793m.g, Thhalv10027239m.g, Thhalv10011025m.g, Thhalv10014922m.g, Thhalv10027443m.g, Thhalv10007112m.g, Thhalv10017295m.g, Thhalv10002634m.g, Thhalv10014351m.g, Thhalv10018373m.g, Thhalv10014510m.g, Thhalv10011474m.g, Thhalv10011326m.g, Thhalv10025946m.g,
Thhalv10021501m.g, Thhalv10004786m.g, Thhalv10006270m.g, Thhalv10000845m.g, Thhalv10002925m.g, Thhalv10027878m.g, Thhalv10008043m.g, Thhalv10004779m.g, Thhalv10010632m.g, Thhalv10002761m.g, Thhalv10001408m.g, Thhalv10003998m.g, Thhalv10025278m.g, Thhalv10012532m.g, Thhalv10001365m.g, Thhalv10008468m.g, Thhalv10017960m.g, Thhalv10026010m.g, Thhalv10029387m.g, Thhalv10028371m.g, Thhalv10028985m.g, Thhalv10026240m.g, Thhalv10003764m.g, Thhalv10028740m.g, Thhalv10008947m.g,
Thhalv10018415m.g, Thhalv10013983m.g, Thhalv10013634m.g, Thhalv10019141m.g, Thhalv10013586m.g, Thhalv10013270m.g, Thhalv10027171m.g, Thhalv10022448m.g, Thhalv10012496m.g, Thhalv10016524m.g, Thhalv10016956m.g, Thhalv10011184m.g, Thhalv10007004m.g, Thhalv10001947m.g, Thhalv10019031m.g, Thhalv10011177m.g, Thhalv10011048m.g, Thhalv10003653m.g, Thhalv10011142m.g, Thhalv10013312m.g, Thhalv10015744m.g, Thhalv10024641m.g, Thhalv10020008m.g, Thhalv10002990m.g, Thhalv10000939m.g,
Thhalv10024496m.g, Thhalv10017725m.g, Thhalv10018161m.g, Thhalv10023759m.g, Thhalv10021240m.g, Thhalv10014591m.g, Thhalv10014802m.g, Thhalv10003187m.g, Thhalv10010613m.g, Thhalv10017136m.g, Thhalv10007198m.g, Thhalv10028717m.g, Thhalv10028512m.g, Thhalv10014916m.g, Thhalv10028860m.g, Thhalv10011442m.g, Thhalv10020094m.g, Thhalv10024988m.g, Thhalv10004438m.g, Thhalv10019365m.g, Thhalv10027087m.g, Thhalv10022162m.g, Thhalv10005231m.g, Thhalv10005277m.g, Thhalv10020079m.g,
Thhalv10010758m.g, Thhalv10017426m.g, Thhalv10017959m.g, Thhalv10020487m.g, Thhalv10022151m.g, Thhalv10012389m.g, Thhalv10016439m.g, Thhalv10027438m.g, Thhalv10021482m.g
